Regulon: 676788000 targets
Species: Sisymbrium irio
Database: PlantRegMap
Method: promoter scan with the factor's binding motif, no further support

Genes with the motif in their promoter (309):
676704870, 676709596, 676767000, 676749872, 676794602, 676714450, 676755250, 676746498, 676758244, 676740790, 676747224, 676784842, 676794366, 676749748, 676771492, 676769276, 676751722, 676723134, 676731446, 676708328, 676750370, 676717718, 676755800, 676701064, 676770436,
676775546, 676711482, 676788228, 676748308, 676708924, 676783600, 676710492, 676745660, 676735404, 676781866, 676738718, 676766918, 676711054, 676770886, 676709720, 676757522, 676730834, 676758948, 676779584, 676794214, 676699654, 676723008, 676784366, 676733436, 676731580,
676721526, 676772526, 676703486, 676728190, 676718412, 676781940, 676727170, 676715302, 676751818, 676746192, 676778086, 676783820, 676711454, 676792756, 676749676, 676726772, 676766776, 676769336, 676725886, 676769654, 676728236, 676726120, 676755908, 676730466, 676767390,
676769324, 676762116, 676743094, 676743910, 676775366, 676745568, 676763770, 676790710, 676787996, 676750130, 676726324, 676774016, 676789360, 676785380, 676748580, 676706922, 676756414, 676754472, 676712254, 676738192, 676721904, 676736530, 676724532, 676750458, 676720146,
676767316, 676747028, 676716778, 676773042, 676743556, 676783622, 676720992, 676703300, 676721194, 676741064, 676745242, 676761456, 676747964, 676773022, 676755180, 676721864, 676719306, 676723370, 676792072, 676752796, 676740914, 676746324, 676707922, 676773552, 676738462,
676712508, 676777506, 676723118, 676787064, 676735028, 676749982, 676780076, 676775998, 676770198, 676767388, 676711962, 676725550, 676792192, 676781858, 676787062, 676769338, 676704556, 676733454, 676711494, 676730006, 676707526, 676727000, 676733492, 676711860, 676741550,
676739214, 676721456, 676713828, 676753794, 676726666, 676705586, 676737894, 676715884, 676780908, 676787972, 676787680, 676776624, 676722590, 676767966, 676763768, 676758900, 676724996, 676758210, 676789474, 676712022, 676793640, 676788542, 676733694, 676705312, 676743466,
676790762, 676711960, 676723012, 676728138, 676711326, 676759566, 676701718, 676757670, 676716560, 676773754, 676739688, 676760518, 676736478, 676789908, 676767640, 676784746, 676790958, 676717398, 676710450, 676782214, 676747166, 676726292, 676737578, 676727264, 676772470,
676736614, 676768376, 676721266, 676706468, 676780702, 676789298, 676736744, 676711006, 676762882, 676755632, 676730706, 676709740, 676730014, 676759568, 676725408, 676760992, 676768810, 676751712, 676782678, 676747700, 676772092, 676741236, 676734438, 676774116, 676783900,
676709946, 676743682, 676749036, 676735886, 676719634, 676768956, 676743842, 676729310, 676767392, 676786174, 676790256, 676733640, 676748942, 676717464, 676721458, 676730742, 676778714, 676746538, 676731116, 676729984, 676730170, 676786094, 676746028, 676711120, 676700200,
676740386, 676733560, 676735786, 676763762, 676714418, 676747186, 676778766, 676733170, 676710082, 676745198, 676739024, 676736522, 676724240, 676789274, 676784956, 676788962, 676774420, 676743912, 676742972, 676709008, 676727906, 676723196, 676733566, 676722216, 676767546,
676743176, 676753720, 676788484, 676765320, 676729368, 676739182, 676728302, 676757714, 676774276, 676788056, 676771178, 676719330, 676780698, 676747016, 676751728, 676792800, 676777210, 676730648, 676755234, 676725188, 676781400, 676721922, 676710054, 676769880, 676742740,
676766052, 676750356, 676738878, 676725230, 676704702, 676732516, 676712946, 676750080, 676755596
